A KEGG organism pathway
Organism: Rickettsia tillamookensis (Prokaryotes > Bacteria > Alphaproteobacteria > Rickettsia)
Derived from the reference map by orthology, which does not show that the pathway is active here.

[Reactions]
  Phenylpyruvate <=> L-Phenylalanine. L-Phenylalanine + 2-Oxoglutarate <=> Phenylpyruvate + L-Glutamate (R00694, EC 2.6.1.1). Catalysed by aspartate aminotransferase: H6P87_00126.
  3-(4-Hydroxyphenyl)pyruvate <=> L-Tyrosine. L-Tyrosine + 2-Oxoglutarate <=> 3-(4-Hydroxyphenyl)pyruvate + L-Glutamate (R00734, EC 2.6.1.1). Catalysed by aspartate aminotransferase: H6P87_00126.

This pathway is Phenylalanine, tyrosine and tryptophan biosynthesis - Rickettsia tillamookensis.
KEGG pathway rtl00400
Class: Metabolism > Amino acid metabolism
